# ENSOARG00020021474
Organism: Ovis aries

Ligands in cell-cell communication lists:
1. CSF2 (Granulocyte-macrophage colony-stimulating factor): listed by ConnectomeDB2025; inferred from the human pair; PMID 10572088, 1702217, 2828352, 8910448, 9211889